One subsystem of AGORA2 Bittarella massiliensis GD6, a genome-scale metabolic model of Bittarella massiliensis GD6, version 2.01: 14 reactions and 15 genes.

- ATP + 2-deoxy-D-ribose → 2-deoxy-D-ribose 5-phosphate(2-) + ADP + H+ in the cytosol. Deoxyribokinase (EC 2.7.1.15), encoded by BN3266_RS02925 or BN3266_RS08580.
- 2-deoxy-D-ribose 5-phosphate(2-) ⇌ Acetaldehyde + Glyceraldehyde 3-phosphate in the cytosol. 2-Deoxy-D-ribose-5-phosphate acetaldehyde-lyase (EC 4.1.2.4), encoded by BN3266_RS04545.
- alpha-D-Ribose 5-phosphate + D-xylulose 5-phosphate(2-) ⇌ Glyceraldehyde 3-phosphate + Sedoheptulose 7-phosphate in the cytosol. Transketolase (EC 2.2.1.1), encoded by BN3266_RS10845 or BN3266_RS10850.
- D-Erythrose 4-phosphate + D-xylulose 5-phosphate(2-) ⇌ D-Fructose 6-phosphate + Glyceraldehyde 3-phosphate in the cytosol. Transketolase (EC 2.2.1.1), encoded by BN3266_RS10845 or BN3266_RS10850.
- ATP + Sedoheptulose 7-phosphate → ADP + H+ + Sedoheptulose 1,7-bisphosphate in the cytosol. ATPSedoheptulose 7-phosphate 1-phosphotransferase (EC 2.7.1.11), encoded by BN3266_RS10375 or BN3266_RS11980.
- Sedoheptulose 1,7-bisphosphate ⇌ Dihydroxyacetone phosphate + D-Erythrose 4-phosphate in the cytosol. Sedoheptulose 1,7-bisphosphate D-glyceraldehyde-3-phosphate-lyase (EC 4.1.2.13), encoded by BN3266_RS02800.
- 2-Deoxy-D-ribose 1-phosphate ⇌ 2-deoxy-D-ribose 5-phosphate(2-) in the cytosol. 2-Deoxy-D-Ribose 1-Phosphate 1, 5-Phosphomutase Ec:5.4.2.7, encoded by BN3266_RS09670.
- alpha-D-Ribose 1-phosphate ⇌ alpha-D-Ribose 5-phosphate in the cytosol. Phosphopentomutase (EC 5.4.2.-, 5.4.2.2, 5.4.2.7), encoded by BN3266_RS09670.
- ATP + alpha-D-Ribose 5-phosphate ⇌ AMP + H+ + 5-Phospho-alpha-D-ribose 1-diphosphate in the cytosol. Phosphoribosylpyrophosphate Synthetase (EC 2.7.6.1), encoded by BN3266_RS05885.
- alpha-D-Ribose 5-phosphate ⇌ D-ribulose 5-phosphate(2-) in the cytosol. Ribose-5-Phosphate Isomerase (EC 5.3.1.6), encoded by BN3266_RS12085.
- D-ribulose 5-phosphate(2-) ⇌ D-xylulose 5-phosphate(2-) in the cytosol. Ribulose 5-Phosphate 3-Epimerase (EC 5.1.3.1), encoded by BN3266_RS06270 or BN3266_RS07580.
- ATP + D-ribose → ADP + H+ + alpha-D-Ribose 5-phosphate in the cytosol. Ribokinase (EC 2.7.1.15), encoded by BN3266_RS02925 or BN3266_RS08580.
- NAD+ + xylitol ⇌ H+ + NADH + D-xylulose in the cytosol. Xylitol Dehydrogenase (D-Xyulose-Forming) (EC 1.1.1.9), encoded by BN3266_RS01385.
- ATP + D-xylulose → ADP + H+ + D-xylulose 5-phosphate(2-) in the cytosol. Xylulokinase (EC 2.7.1.17), encoded by BN3266_RS00830.

Genes: BN3266_RS02925, BN3266_RS08580, BN3266_RS04545, BN3266_RS02800, BN3266_RS10375, BN3266_RS11980, BN3266_RS09670, BN3266_RS05885, BN3266_RS06270, BN3266_RS07580, BN3266_RS12085, BN3266_RS10845, BN3266_RS10850, BN3266_RS00830, BN3266_RS01385

Subsystem: Pentose phosphate pathway